One subsystem of 2598458.3 (emmamglass/ProbioticsAndWomensHealth), a genome-scale metabolic model of Cohnella cholangitidis: 4 reactions and 5 genes.
The model file names no subsystems; reactions are grouped by the subsystem or pathway that their identifiers have in BiGG, VMH, KEGG or MetaCyc, so a group may be only a fragment of its pathway.
Gene identifiers with a prefix, such as ljo:LJ_0549, appear to be sequence matches in KEGG and can belong to other species.

1. L-glutamate:4-aminobutyryl-[acp] ligase (ADP-forming), EC 6.2.1.-
   GABA-ACP + ATP + L-Glutamate <=> gamma-L-Glutamyl-4-aminobutyryl-ACP + ADP + Phosphate  (cytosol)
   Genes: ag:BAE07074

2. R08911, EC 5.1.3.-
   Butirosin B <=> Butirosin A  (cytosol)
   Genes: ag:BAE07070

3. FMNH2:NAD+ oxidoreductase, EC 1.5.1.-, 1.5.1.29, 1.5.1.39
   FMNH2 + NAD <=> FMN + NADH + H+  (cytosol)
   Genes: ljo:LJ_0549

4. FMN reductase, EC 1.5.1.-, 1.5.1.29, 1.5.1.38
   NADPH + FMN + H+ <=> NADP + FMNH2  (cytosol)
   Genes: cohn:KCTCHS21_16800 or arh:AHiyo8_35660

Genes: ag:BAE07074, ljo:LJ_0549, cohn:KCTCHS21_16800, arh:AHiyo8_35660, ag:BAE07070

Subsystem: Butirosin and neomycin biosynthesis